MapMan bin: Protein homeostasis > ubiquitin-proteasome system > ubiquitin-fold protein conjugation > Cullin-based ubiquitylation complexes > CUL4-DDB1 E3 ubiquitin ligase complexes
Species: Spirodela polyrhiza
Database: MapMan bin assignment (MapMan store resource 545)
Identifier: 19.2.2.8.3
Parent bin: Protein homeostasis > ubiquitin-proteasome system > ubiquitin-fold protein conjugation > Cullin-based ubiquitylation complexes
Child terms with annotated genes: Protein homeostasis > ubiquitin-proteasome system > ubiquitin-fold protein conjugation > Cullin-based ubiquitylation complexes > CUL4-DDB1 E3 ubiquitin ligase complexes > scaffold component CUL4 (1); Protein homeostasis > ubiquitin-proteasome system > ubiquitin-fold protein conjugation > Cullin-based ubiquitylation complexes > CUL4-DDB1 E3 ubiquitin ligase complexes > core adapter component DDB1 (1); Protein homeostasis > ubiquitin-proteasome system > ubiquitin-fold protein conjugation > Cullin-based ubiquitylation complexes > CUL4-DDB1 E3 ubiquitin ligase complexes > COP10-DET1 module (2); Protein homeostasis > ubiquitin-proteasome system > ubiquitin-fold protein conjugation > Cullin-based ubiquitylation complexes > CUL4-DDB1 E3 ubiquitin ligase complexes > substrate adaptor activities (7)

Protein homeostasis > ubiquitin-proteasome system > ubiquitin-fold protein conjugation > Cullin-based ubiquitylation complexes > CUL4-DDB1 E3 ubiquitin ligase complexes > scaffold component CUL4 (1):
- spipo32g0013000

Protein homeostasis > ubiquitin-proteasome system > ubiquitin-fold protein conjugation > Cullin-based ubiquitylation complexes > CUL4-DDB1 E3 ubiquitin ligase complexes > core adapter component DDB1 (1):
spipo13g0044200

Protein homeostasis > ubiquitin-proteasome system > ubiquitin-fold protein conjugation > Cullin-based ubiquitylation complexes > CUL4-DDB1 E3 ubiquitin ligase complexes > COP10-DET1 module (2):
spipo2g0063200, spipo17g0010200

Protein homeostasis > ubiquitin-proteasome system > ubiquitin-fold protein conjugation > Cullin-based ubiquitylation complexes > CUL4-DDB1 E3 ubiquitin ligase complexes > substrate adaptor activities (7):
spipo0g0145800, spipo11g0060500, spipo1g0072000, spipo31g0000500, spipo4g0017600, spipo6g0066900, spipo8g0045300
